7-cyano-7-deazaguanine biosynthesis in Paraburkholderia rhizosphaerae

Class: Purine metabolism. Proteins placed by automatic annotation (unreviewed entries).

Member: 6-carboxytetrahydropterin synthase (EC 4.1.2.50). Genes: BX592_11074 (A0A4V3HEP7)
  7,8-dihydroneopterin 3'-triphosphate + H2O = 6-carboxy-5,6,7,8-tetrahydropterin + triphosphate + acetaldehyde + 2 H(+) [RHEA:27966]
Member: 7-carboxy-7-deazaguanine synthase (EC 4.3.99.3). Genes: queE (BX592_11073, A0A4R8LQJ4)
  6-carboxy-5,6,7,8-tetrahydropterin + H(+) = 7-carboxy-7-carbaguanine + NH4(+) [RHEA:27974]
Member: 7-cyano-7-deazaguanine synthase (EC 6.3.4.20). Genes: queC (BX592_11072, A0A4R8LQI7)
  7-carboxy-7-carbaguanine + NH4(+) + 2 ATP = 7-cyano-7-carbaguanine + 2 AMP + 2 diphosphate + 2 H(+) [RHEA:27982]
